Phospholipid biosynthesis in Parvicella tangerina AS29M-1

Genome GCF_907165195.1 (Bacteroidota); 6 of 8 orthologous groups present.

- PlsC, 1-acyl-sn-glycerol-3-phosphate acyltransferase (COG0204; EC 2.3.1.51): NYQ84_RS00615 (WP_258540369.1, 434 aa), NYQ84_RS00700 (WP_258540386.1, 435 aa), NYQ84_RS07745 (WP_258541758.1, 236 aa), NYQ84_RS13760 (WP_258542988.1, 242 aa), NYQ84_RS15675 (WP_258543359.1, 269 aa)
- CdsA, CDP-diglyceride synthetase (COG0575; EC 2.7.7.41): NYQ84_RS15350 (WP_258543296.1, 286 aa)
- Cls, Phosphatidylserine/phosphatidylglycerophosphate/cardiolipin synthase (COG1502; EC 2.7.8.8): NYQ84_RS11320 (WP_258542523.1, 241 aa)
- Psd, Phosphatidylserine decarboxylase (COG0688; EC 4.1.1.65): NYQ84_RS05390 (WP_258541298.1, 292 aa)
- PgsA, Phosphatidylglycerophosphate synthase (COG0558; EC 2.7.8.5): NYQ84_RS01185 (WP_258540483.1, 205 aa)
- PgpB, Membrane-associated phospholipid phosphatase (COG0671; EC 3.1.3.27): NYQ84_RS08325 (WP_258541870.1, 191 aa), NYQ84_RS11415 (WP_258542542.1, 280 aa), NYQ84_RS17850 (WP_310737120.1, 414 aa)
Not found in this genome: PlsB (COG2937), PgpA (COG1267)
